Organism: Pseudideonella sakaiensis. Proteins placed by automatic annotation (unreviewed entries).

Member: phosphatidylglycerol--prolipoprotein diacylglyceryl transferase (EC 2.5.1.145). Genes: lgt (ISF6_2707, A0A0K8P2G5)
  L-cysteinyl-[prolipoprotein] + a 1,2-diacyl-sn-glycero-3-phospho-(1'-sn-glycerol) = an S-1,2-diacyl-sn-glyceryl-L-cysteinyl-[prolipoprotein] + sn-glycerol 1-phosphate + H(+) [RHEA:56712]

Pathway: lipoprotein biosynthesis (diacylglyceryl transfer) (protein modification) in Pseudideonella sakaiensis.
